Organism: Skermanella pratensis W17, genome GCF_008843145.1 (Alphaproteobacteria); 4 of 7 orthologous groups of one pathway present.

- Dcd, dCTP deaminase (COG0717; EC 3.5.4.13): DPR14_RS04435 (WP_158044085.1, 184 aa)
  dCTP + H2O + H(+) = dUTP + NH4(+)
- Dut, dUTP pyrophosphatase (dUTPase) (COG0756; EC 3.6.1.23): DPR14_RS26995 (WP_158047905.1, 179 aa)
  dUTP + H2O = dUMP + diphosphate + H(+)
- ThyX, Thymidylate synthase, FAD-dependent (COG1351; EC 2.1.1.148): DPR14_RS03415 (WP_158043921.1, 314 aa)
  dUMP + (6R)-5,10-methylene-5,6,7,8-tetrahydrofolate + NADPH + H(+) = dTMP + (6S)-5,6,7,8-tetrahydrofolate + NADP(+)
- Tmk, Thymidylate kinase (COG0125; EC 2.7.4.9): DPR14_RS13200 (WP_158045564.1, 209 aa)
  dTMP + ATP = dTDP + ADP
Not found in this genome: NrdD (COG1328), Dut2 (COG4508), ThyA (COG0207)

Pathway or system: Thymidylate biosynthesis.
